Fatty acid biosynthesis in Rhodopseudomonas faecalis

Class: Lipid metabolism. Proteins placed by automatic annotation (unreviewed entries).

Member: enoyl-[acyl-carrier-protein] reductase (NADH) (EC 1.3.1.9). Genes: BJ122_12437 (A0A318T986), BJ122_103157 (A0A318TJ94)
  a 2,3-saturated acyl-[ACP] + NAD(+) = a (2E)-enoyl-[ACP] + NADH + H(+) [RHEA:10240]
Member: beta-ketoacyl-[acyl-carrier-protein] synthase III (EC 2.3.1.180). Genes: fabH (BJ122_10584, A0A318TIW3)
  malonyl-[ACP] + acetyl-CoA + H(+) = 3-oxobutanoyl-[ACP] + CO2 + CoA [RHEA:12080]
Member: 3-hydroxyacyl-[acyl-carrier-protein] dehydratase (EC 4.2.1.59); trans-2-decenoyl-[acyl-carrier-protein] isomerase (EC 5.3.3.14). Genes: fabA (BJ122_12435, A0A318T822)
  a (3R)-hydroxyacyl-[ACP] = a (2E)-enoyl-[ACP] + H2O [RHEA:13097]
  (3R)-hydroxydecanoyl-[ACP] = (2E)-decenoyl-[ACP] + H2O [RHEA:41860]
  (2E)-decenoyl-[ACP] = (3Z)-decenoyl-[ACP] [RHEA:23568]
Member: 3-oxoacyl-[acyl-carrier-protein] reductase (EC 1.1.1.100). Genes: BJ122_107117 (A0A318TFQ3)
  a (3R)-hydroxyacyl-[ACP] + NADP(+) = a 3-oxoacyl-[ACP] + NADPH + H(+) [RHEA:17397]
Member: beta-ketoacyl-[acyl-carrier-protein] synthase I (EC 2.3.1.41); beta-ketoacyl-[acyl-carrier-protein] synthase II (EC 2.3.1.179). Genes: BJ122_107119 (A0A318TNE2)
  a fatty acyl-[ACP] + malonyl-[ACP] + H(+) = a 3-oxoacyl-[ACP] + holo-[ACP] + CO2 [RHEA:22836]
  (9Z)-hexadecenoyl-[ACP] + malonyl-[ACP] + H(+) = 3-oxo-(11Z)-octadecenoyl-[ACP] + holo-[ACP] + CO2 [RHEA:55040]
Other members. Genes: BJ122_10672 (A0A318TFA0), acpP (BJ122_107118, A0A318TFG3)
